MapMan bin: Coenzyme metabolism > phylloquinone biosynthesis > multifunctional phylloquinone biosynthesis protein (PHYLLO)
Species: Lotus japonicus
Database: MapMan bin assignment (MapMan store resource 543)
Identifier: 7.14.3
Parent bin: Coenzyme metabolism > phylloquinone biosynthesis

Genes assigned to this bin (1):
- lotjagi4g1v0153600
